MapMan bin: Lipid metabolism > phytosterol biosynthesis > phytosterol esterification
Species: Asparagus officinalis
Database: MapMan bin assignment (PLAZA 5.0)
Identifier: 5.5.4
Parent bin: Lipid metabolism > phytosterol biosynthesis
Child terms with annotated genes: Lipid metabolism > phytosterol biosynthesis > phytosterol esterification > phospholipid:sterol acyltransferase (1); Lipid metabolism > phytosterol biosynthesis > phytosterol esterification > acyl-CoA:cholesterol acyltransferase (2)

Lipid metabolism > phytosterol biosynthesis > phytosterol esterification > phospholipid:sterol acyltransferase (1):
evm.TU.AsparagusV1_07.1983.V1.1

Lipid metabolism > phytosterol biosynthesis > phytosterol esterification > acyl-CoA:cholesterol acyltransferase (2):
evm.TU.AsparagusV1_04.1156.V1.1, evm.TU.AsparagusV1_07.1647.V1.1
